One subsystem of AGORA2 Corynebacterium mastitidis DSM 44356, a genome-scale metabolic model of Corynebacterium mastitidis DSM 44356, version 2.01: 6 reactions and 2 genes.

- Acetyl-CoA + Butanoyl-CoA <-> 3-Oxohexanoyl-CoA + CoA in the cytosol. acetyl-CoA C-acyltransferase (butanoyl-CoA) (r) (EC 2.3.1.16), encoded by (B140_RS0102095 or B140_RS0104795) or (B140_RS0102095 or B140_RS0104795). MetaNetX MNXR343.
- Acetyl-CoA + Hexanoyl-CoA (n-C6:0CoA) <-> 3-Oxooctanoyl-CoA + CoA in the cytosol. acetyl-CoA C-acyltransferase (hexanoyl-CoA) (r) (EC 2.3.1.16), encoded by B140_RS0102095 or B140_RS0104795. MetaNetX MNXR344.
- Acetyl-CoA + Octanoyl-CoA (n-C8:0CoA) <-> 3-Oxodecanoyl-CoA + CoA in the cytosol. acetyl-CoA C-acyltransferase (octanoyl-CoA) (r) (EC 2.3.1.16), encoded by B140_RS0102095 or B140_RS0104795. MetaNetX MNXR345.
- Acetyl-CoA + Decanoyl-CoA (n-C10:0CoA) <-> 3-Oxododecanoyl-CoA + CoA in the cytosol. acetyl-CoA C-acyltransferase (decanoyl-CoA) (r) (EC 2.3.1.16), encoded by B140_RS0102095 or B140_RS0104795. MetaNetX MNXR346.
- Acetyl-CoA + Dodecanoyl-CoA (n-C12:0CoA) <-> 3-Oxotetradecanoyl-CoA + CoA in the cytosol. acetyl-CoA C-acyltransferase (dodecanoyl-CoA) (r) (EC 2.3.1.16), encoded by B140_RS0104795 or B140_RS0102095. MetaNetX MNXR347.
- Acetyl-CoA + Tetradecanoyl-CoA (n-C14:0CoA) <-> 3-oxopalmitoyl-CoA(4-) + CoA in the cytosol. acetyl-CoA C-acyltransferase (tetradecanoyl-CoA) (r) (EC 2.3.1.16), encoded by B140_RS0102095 or B140_RS0104795. MetaNetX MNXR348.

Subsystem: Fatty acid oxidation